FMN biosynthesis in Oryza punctata

Class: Cofactor biosynthesis. Proteins placed by automatic annotation (unreviewed entries).

Other members. Genes: OPUNC10G10770 (A0A0E0M8F5)
